Type IVB secretion/DNA transfer system in Paeniclostridium sordellii AM370

Genome GCF_002865995.1 (Clostridia); 1 of 7 orthologous groups present.

- DotG, Type IVB secretion/DNA transfer system protein DotG/IcmE, contains pentapeptide repeats (COG1357): RSJ16_RS03790 (WP_054630553.1, 212 aa), RSJ16_RS10110 (WP_101508862.1, 396 aa), RSJ16_RS11725 (WP_057539868.1, 218 aa), RSJ16_RS13695 (WP_101509119.1, 274 aa), RSJ16_RS14205 (WP_101509182.1, 323 aa)
Not found in this genome: DotC (COG6034), DotD (COG6035), DotE (COG6036), DotF (COG6037), DotH (COG6038), DotN (COG6039)
